Organism: Lonicera japonica
Source: MapMan bin assignment (PLAZA 5.0)

Subgroup 1 (3):
Lj2A980T11, Lj2C1155G3, Lj1C23T18

Glycohydrolase (1):
Lj6C291G1

MapMan bin: Protein modification > ADP-ribosylation
Identifier: 18.5
Parent bin: Protein modification
Child terms with annotated genes: Protein modification > ADP-ribosylation > protein ADP-ribosyltransferase (PARP) (3); Protein modification > ADP-ribosylation > poly(ADP-ribose) glycohydrolase (PARG) (1)
